Pathway: Quorum sensing - Thermococcus eurythermalis
KEGG pathway teu02024
Organism: Thermococcus eurythermalis (Prokaryotes > Archaea > Methanobacteriota > Thermococcus)
Projected from a reference pathway through KEGG orthologs, so not all of it need apply to this organism.
Class: Cellular Processes > Cellular community - prokaryotes

Quorum sensing (QS) is a regulatory system that allows bacteria to share information about cell density and adjust gene expression accordingly. All QS bacteria produce and release chemical signal molecules called autoinducers (AIs) that increase in concentration as a function of cell density. The most commonly studied AIs belong to one of the following three categories: acylated homoserine lactones, also referred to as AI-1, used by Gram-negative bacteria; peptide signals, used by Gram-positive bacteria; and AI-2, used by both Gram-negative and Gram-positive bacteria. QS can be divided into at least 4 steps: production of AIs by the bacterial cell; release of AIs, either actively or passively, into the surrounding environment; recognition of AIs by specific receptors; and leading to changes in gene regulation once they exceed a threshold concentration. The processes controlled by QS include virulence, competence, conjugation, antibiotic production, motility, sporulation, and biofilm formation.

## Genes
- TEU_09555: riboflavin deaminase [K11752; EC 3.5.4.26, 1.1.1.193]
- TEU_03575: DNA-binding protein [K02035]
- TEU_00370: DNA-binding protein [K02035]
- TEU_03185: peptide ABC transporter substrate-binding protein [K02035]
- TEU_03580: peptide ABC transporter permease [K02033]
- TEU_00365: peptide ABC transporter permease [K02033]
- TEU_02575: peptide ABC transporter permease [K02033]
- TEU_03190: peptide ABC transporter permease [K02033]
- TEU_03585: peptide ABC transporter permease [K02034]
- TEU_00360: peptide ABC transporter permease [K02034]
- TEU_03195: peptide transporter [K02034]
- TEU_03590: peptide ABC transporter ATPase [K02031]
- TEU_00355: peptide ABC transporter ATPase [K02031]
- TEU_03200: peptide ABC transporter ATPase [K02031]
- TEU_03595: peptide ABC transporter [K02032]
- TEU_05180: preprotein translocase subunit SecY [K03076]
- TEU_08820: cell division protein FtsY [K03110]
- TEU_05385: signal recognition particle [K03106; EC 3.6.5.4]
